MapMan bin: Vesicle trafficking > Golgi-ER retrograde trafficking > vesicle tethering > COG tethering complex > component COG5
Species: Brassica napus
Database: MapMan bin assignment (PLAZA 5.0)
Identifier: 22.2.3.1.5
Parent bin: Vesicle trafficking > Golgi-ER retrograde trafficking > vesicle tethering > COG tethering complex

Genes assigned to this bin (3):
- A07p34470
- C06p38110
- C06p42040
